Succinyl-CoA degradation in Rhizoctonia solani AG-1 IB

Class: Ketone metabolism. Proteins placed by automatic annotation (unreviewed entries).

Sub-pathway: acetoacetyl-CoA from succinyl-CoA
Step 1 of 1: 3-oxoacid CoA-transferase (EC 2.8.3.5). Genes: RSOLAG1IB_07275 (A0A0B7F9J7)
  a 3-oxo acid + succinyl-CoA = a 3-oxoacyl-CoA + succinate [RHEA:24564]
